One subsystem of EMBL GEMs Streptomyces griseoplanus NRRL B 3064, a genome-scale metabolic model of Streptomyces griseoplanus NRRL B 3064: 8 reactions and 4 genes.
The model file names no subsystems; reactions are grouped by the subsystem or pathway that their identifiers have in BiGG, VMH, KEGG or MetaCyc, so a group may be only a fragment of its pathway.

- H+ + Nicotinamide adenine dinucleotide phosphate - reduced + O2 + Stearoyl-CoA (n-C18:0CoA) → 2 H2O + Nicotinamide adenine dinucleotide phosphate + Octadecenoyl-CoA (n-C18:1CoA) in the cytosol. Stearoyl CoA desaturase  n C180CoA   n C181CoA (EC 1.14.19.1), encoded by WP_055585899.1.
- Dodecanoate (n-C12:0) + 3 H+ + Malonyl-CoA + 2 Nicotinamide adenine dinucleotide phosphate - reduced → CO2 + Coenzyme A + H2O + 2 Nicotinamide adenine dinucleotide phosphate + Tetradecanoate (n-C14:0) in the cytosol. Fatty acid synthase  n C140 (EC 2.3.1.85), encoded by WP_055588450.1.
- H+ + Malonyl-CoA → Acetyl-CoA + CO2 in the cytosol. Malonyl-CoA Decarboxylase cytoplasmic (EC 4.1.1.9), encoded by WP_079062595.1.
- H2O + Phosphatidyl 1D myo inositol → 1,2-Diacyl-sn-glycerol (dihexadecanoyl, n-C16:0) + H+ + 1D-myo-Inositol 1-phosphate in the cytosol. PLCD, encoded by WP_055587873.1.
- H2O + Phosphatidylethanolamine (dihexadecanoyl, n-C16:0) → 2-Acyl-sn-glycero-3-phosphoethanolamine (n-C16:0) + H+ + Hexadecanoate (n-C16:0) in the cytosol. PLIPA1E160 (EC 3.1.1.32), no gene assigned.
- H2O + Phosphatidylethanolamine (dioctadecanoyl, n-C18:0) → 2-Acyl-sn-glycero-3-phosphoethanolamine (n-C18:0) + H+ + Octadecanoate (n-C18:0) in the cytosol. PLIPA1E180 (EC 3.1.1.32), no gene assigned.
- ATP + 9 Coenzyme A + 8 Flavin adenine dinucleotide oxidized + 8 H2O + 8 Nicotinamide adenine dinucleotide + Octadecanoate (n-C18:0) → 9 Acetyl-CoA + AMP + 8 Flavin adenine dinucleotide reduced + 8 H+ + 8 Nicotinamide adenine dinucleotide - reduced + Diphosphate in the cytosol. Fatty acid oxidation (octadecanoate), no gene assigned.
- 3 H+ + Malonyl-CoA + 2 Nicotinamide adenine dinucleotide phosphate - reduced + Octadecanoate (n-C18:0) → CO2 + Coenzyme A + H2O + 2 Nicotinamide adenine dinucleotide phosphate + Arachidic acid in the cytosol. FAS200, no gene assigned.

Subsystem: Fatty Acid Metabolism